A KEGG organism pathway
Organism: Mammaliicoccus vitulinus (Prokaryotes > Bacteria > Bacilli > Mammaliicoccus)
The steps and any description are KEGG's general ones. This genome's genes are matched to them by orthology.

[Reaction sequence 1]
(1) Sulfate <=> Adenylyl sulfate. ATP + Sulfate <=> Diphosphate + Adenylyl sulfate (R00529, EC 2.7.7.4). Catalysed by sulfate adenylyltransferase: sat (I6J10_10200).
(2) Adenylyl sulfate => 3'-Phosphoadenylyl sulfate. ATP + Adenylyl sulfate <=> ADP + 3'-Phosphoadenylyl sulfate (R00509, EC 2.7.1.25). Catalysed by adenylylsulfate kinase: cysC (I6J10_10195).
(3) 3'-Phosphoadenylyl sulfate => Sulfite. Thioredoxin + 3'-Phosphoadenylyl sulfate <=> Thioredoxin disulfide + Sulfite + Adenosine 3',5'-bisphosphate (R02021, EC 1.8.4.8). Catalysed by phosphoadenosine phosphosulfate reductase: I6J10_10235.
(4) Sulfite <=> Hydrogen sulfide. Hydrogen sulfide + 3 NADP+ + 3 H2O <=> Sulfite + 3 NADPH + 3 H+ (R00858, EC 1.8.1.2). Catalysed by sulfite reductase (NADPH) flavoprotein alpha-component: I6J10_10230; sulfite reductase (NADPH) hemoprotein beta-component: I6J10_10225.

[Reaction sequence 2]
(1) L-Serine => O-Acetyl-L-serine. L-Serine + Acetyl-CoA <=> O-Acetyl-L-serine + CoA (R00586, EC 2.3.1.30). Catalysed by serine O-acetyltransferase: cysE (I6J10_11870).
(2) O-Acetyl-L-serine + Hydrogen sulfide => L-Cysteine. O-Acetyl-L-serine + Hydrogen sulfide <=> L-Cysteine + Acetate (R00897, EC 2.5.1.47). Catalysed by cysteine synthase: cysK (I6J10_11695).

[Further reactions]
  Thiosulfate => Tetrathionate. 2 Thiosulfate + Decylubiquinone <=> Tetrathionate + Decylubiquinol (R07177, EC 1.8.5.2). Catalysed by thiosulfate dehydrogenase (quinone) large subunit: I6J10_00135.
  3'-Phosphoadenylyl sulfate => Adenylyl sulfate. 3'-Phosphoadenylyl sulfate + H2O <=> Adenylyl sulfate + Orthophosphate (R00508, EC 3.1.3.7). Catalysed by bifunctional oligoribonuclease and PAP phosphatase NrnA: I6J10_06010.
  O-Succinyl-L-homoserine + Hydrogen sulfide => Succinate + L-Homocysteine. O-Succinyl-L-homoserine + Hydrogen sulfide <=> L-Homocysteine + Succinate (R01288, EC 2.5.1.48). Catalysed by cystathionine gamma-synthase: I6J10_11145.
  L-Homocysteine => Hydrogen sulfide. L-Homocysteine + H2O <=> Hydrogen sulfide + Ammonia + 2-Oxobutanoate (R01283, EC 4.4.1.2). Catalysed by cystathionine gamma-lyase / homocysteine desulfhydrase: I6J10_00355.
  L-Homoserine => O-Succinyl-L-homoserine. Succinyl-CoA + L-Homoserine <=> CoA + O-Succinyl-L-homoserine (R01777, EC 2.3.1.46). Catalysed by homoserine O-acetyltransferase/O-succinyltransferase: I6J10_10975.

Name of this pathway: Sulfur metabolism - Mammaliicoccus vitulinus
KEGG pathway mvt00920
Class: Metabolism > Energy metabolism

[Modules complete in this genome]
  Cysteine biosynthesis, serine => cysteine (M00021)
  Assimilatory sulfate reduction, sulfate => H2S (M00176)
